One subsystem of AGORA2 Campylobacter fetus subsp venerealis NCTC 10354, a genome-scale metabolic model of Campylobacter fetus subsp venerealis NCTC 10354, version 2.01: 3 reactions and 6 genes.

1. Superoxide Dismutase, EC 1.15.1.1
   2 proton + 2 superoxide -> Hydrogen peroxide + O2  (cytosol)
   Genes: CFV354_RS00470 or CFV354_RS07030

2. hydrogen peroxide reductase (thioredoxin), EC 1.11.1.7
   Hydrogen peroxide + Reduced thioredoxin -> 2 Water + Oxidized thioredoxin  (cytosol)
   Genes: GZ985_RS02505 or CFV354_RS01780

3. Hydrogen-Peroxide:Hydrogen-Peroxide Oxidoreductase Ec:1.11.1.6
   2 Hydrogen peroxide -> 2 Water + O2  (cytosol)
   Genes: (CFV354_RS05575 or GZ985_RS05205) or (CFV354_RS05575 or GZ985_RS05205)

Subsystem: ROS detoxification